Pathway: beta-Lactam resistance - Methylogaea oryzae
KEGG pathway moz01501
Organism: Methylogaea oryzae (Prokaryotes > Bacteria > other Gammaproteobacteria > Methylogaea)
The steps and any description are KEGG's general ones. This genome's genes are matched to them by orthology.
Only part of this genome's gene assignments is listed here.
Class: Human Diseases > Drug resistance: antimicrobial

## Interactions and regulation (reference wiring, genes placed by orthology)
  beta-Lactam antibiotics inhibits ponA, pbpA, ftsI and the complex of MoryE10_02540 [acrB]/MoryE10_15770 [acrB]/MoryE10_19390 [acrB] + MoryE10_02550 [acrA] group (MoryE10_02550 [acrA], MoryE10_15780 [acrA], MoryE10_19380 [acrA], MoryE10_19620 [acrA]) + tolC group (tolC, MoryE10_08840 [tolC], MoryE10_14110 [tolC], MoryE10_15760 [oprM], MoryE10_19640 [oprM], MoryE10_25540 [oprM]).
  beta-Lactam antibiotics indirectly activates MoryE10_32740 [ampG].
  MoryE10_32740 [ampG] indirectly activates nagZ.

## Genes
  nagZ (MoryE10_18450): beta-N-acetylhexosaminidase [K01207; EC 3.2.1.52]
  MoryE10_02550: MexH family multidrug efflux RND transporter periplasmic adaptor subunit [K03585]
  MoryE10_15780: hemolysin D [K03585]
  MoryE10_19380: MexH family multidrug efflux RND transporter periplasmic adaptor subunit [K03585]
  MoryE10_19620: hemolysin D [K03585]
  ftsI (MoryE10_28530): cell division protein FtsI (penicillin-binding protein 3) [K03587; EC 3.4.16.4]
  ponA (MoryE10_32700): penicillin-binding protein 1A [K05366; EC 2.4.99.28, 3.4.16.4]
  pbpA (MoryE10_04680): penicillin-binding protein 2 [K05515; EC 3.4.16.4]
  MoryE10_32740: AmpG family muropeptide MFS transporter [K08218]
  tolC (MoryE10_04640): outer membrane channel protein TolC [K12340]
  MoryE10_08840: channel protein TolC [K12340]
  MoryE10_14110: protein CyaE [K12340]
  MoryE10_02540: acriflavin resistance protein [K18138]
  MoryE10_15770: multidrug efflux RND transporter permease subunit [K18138]
  MoryE10_19390: acriflavine resistance protein B [K18138]
  MoryE10_15760: RND transporter [K18139]
  MoryE10_19640: RND transporter [K18139]
  MoryE10_25540: hypothetical protein [K18139]
